Pathway: Arginine biosynthesis - Thermoproteus uzoniensis
KEGG pathway tuz00220
Organism: Thermoproteus uzoniensis (Prokaryotes > Archaea > Thermoproteota > Thermoproteus)
The steps and any description are KEGG's general ones. This genome's genes are matched to them by orthology.
Class: Metabolism > Amino acid metabolism

Ornithine biosynthesis, mediated by LysW, glutamate => ornithine (module M00763, complete in this genome):
(1) L-Glutamate => LysW-L-glutamate. L-Glutamate + alpha-Aminoadipate carrier protein LysW + ATP <=> LysW-L-glutamate + ADP + Orthophosphate (R10929, EC 6.3.2.60). Catalysed by glutamate---[amino group carrier protein] ligase: TUZN_1890.
(2) LysW-L-glutamate => LysW-L-glutamyl 5-phosphate. LysW-L-glutamate + ATP <=> LysW-L-glutamyl 5-phosphate + ADP (R10930, EC 2.7.2.19). Catalysed by [amino group carrier protein]-L-2-aminoadipate/L-glutamate 6-kinase: TUZN_1286.
(3) LysW-L-glutamyl 5-phosphate => LysW-L-glutamate 5-semialdehyde. LysW-L-glutamyl 5-phosphate + NADPH + H+ <=> LysW-L-glutamate 5-semialdehyde + NADP+ + Orthophosphate (R10931, EC 1.2.1.106). Catalysed by [amino group carrier protein]-6-phospho-L-2-aminoadipate/5-phospho-L-glutamate reductase: TUZN_1285.
(4) LysW-L-glutamate 5-semialdehyde => LysW-L-ornithine. LysW-L-glutamate 5-semialdehyde + L-Glutamate <=> LysW-L-ornithine + 2-Oxoglutarate (R10932, EC 2.6.1.-). Catalysed by [amino-group carrier protein]-gamma-(L-lysyl/L-ornithyl)-L-glutamate aminotransferase: TUZN_0263.
(5) LysW-L-ornithine => L-Ornithine. LysW-L-ornithine + H2O <=> L-Ornithine + alpha-Aminoadipate carrier protein LysW (R10933, EC 3.5.1.132). Catalysed by [amino group carrier protein]-lysine/ornithine hydrolase: TUZN_1280.

Arginine biosynthesis, ornithine => arginine (module M00844, complete in this genome):
(1) Carbamoyl phosphate + L-Ornithine => L-Citrulline. Carbamoyl phosphate + L-Ornithine <=> Orthophosphate + L-Citrulline (R01398, EC 2.1.3.3). Catalysed by ornithine carbamoyltransferase: TUZN_1198.
(2) L-Citrulline + L-Aspartate => N-(L-Arginino)succinate. ATP + L-Citrulline + L-Aspartate <=> AMP + Diphosphate + N-(L-Arginino)succinate (R01954, EC 6.3.4.5). Catalysed by argininosuccinate synthase: TUZN_1289.
(3) N-(L-Arginino)succinate => L-Arginine + Fumarate. N-(L-Arginino)succinate <=> Fumarate + L-Arginine (R01086, EC 4.3.2.1). Catalysed by argininosuccinate lyase: TUZN_0806.

Ornithine-ammonia cycle (module M00978, partly present):
(1) Ammonia => L-Glutamine. ATP + L-Glutamate + Ammonia <=> ADP + Orthophosphate + L-Glutamine (R00253, EC 6.3.1.2). Catalysed by glutamine synthetase: TUZN_0268.
(2) L-Glutamine => Carbamoyl phosphate. 2 ATP + L-Glutamine + HCO3- + H2O <=> 2 ADP + Orthophosphate + L-Glutamate + Carbamoyl phosphate (R00575, EC 6.3.5.5). Catalysed by carbamoyl-phosphate synthase large subunit: TUZN_1891; carbamoyl-phosphate synthase small subunit: TUZN_0804.
(3) Carbamoyl phosphate => L-Citrulline. Reaction R01398 (TUZN_1198), as in step 1 of module M00844.
(4) L-Citrulline => N-(L-Arginino)succinate. Reaction R01954 (TUZN_1289), as in step 2 of module M00844.
(5) N-(L-Arginino)succinate => L-Arginine. Reaction R01086 (TUZN_0806), as in step 3 of module M00844.
(6) L-Arginine => CO2 + Ammonia. Reaction R13308. No gene is listed for this step.

Further reactions:
  L-Glutamate <=> Ammonia. L-Glutamate + NAD+ + H2O <=> 2-Oxoglutarate + Ammonia + NADH + H+ (R00243, EC 1.4.1.2). Catalysed by glutamate dehydrogenase: TUZN_0098, TUZN_2165.
  Ammonia <=> Carbamoyl phosphate. ATP + Ammonia + HCO3- <=> ADP + Carbamoyl phosphate + H2O (R00150, EC 2.7.2.2). Catalysed by carbamate kinase: TUZN_0442.
  L-Glutamine => Ammonia. L-Glutamine + H2O <=> L-Glutamate + Ammonia (R00256, EC 6.3.5.5). Catalysed by carbamoyl-phosphate synthase large subunit: TUZN_1891; carbamoyl-phosphate synthase small subunit: TUZN_0804.
  2-Oxoglutarate => L-Glutamate. L-Aspartate + 2-Oxoglutarate <=> Oxaloacetate + L-Glutamate (R00355, EC 2.6.1.1). Catalysed by aspartate aminotransferase: TUZN_0565, TUZN_1756.

Other genes on the map:
  TUZN_1288: putative lysine biosynthesis protein [K05826]

Modules complete in this genome:
  Ornithine biosynthesis, mediated by LysW, glutamate => ornithine (M00763)
  Arginine biosynthesis, ornithine => arginine (M00844)
